# Viral life cycle - HIV-1 - Kaistella daneshvariae
KEGG pathway kda03250
Organism: Kaistella daneshvariae (Prokaryotes > Bacteria > Bacteroidota > Kaistella)
The steps and any description are KEGG's general ones. This genome's genes are matched to them by orthology.
Only part of this genome's gene assignments is listed here.
Class: Genetic Information Processing > Information processing in viruses

Genes
  EIB71_10140: peptidylprolyl isomerase [K03767; EC 5.2.1.8]
